MapMan bin: Nucleotide metabolism > pyrimidines > catabolism > alanine aminotransferase (PYD4)
Species: Aquilegia oxysepala
Database: MapMan bin assignment (PLAZA 5.0)
Identifier: 6.2.4.6
Parent bin: Nucleotide metabolism > pyrimidines > catabolism

Genes assigned to this bin (2):
- Aqoxy4G02157
- Aqoxy5G01981
